EMBL GEMs Leifsonia xyli SE134: genome-scale metabolic model of Leifsonia xyli SE134
Built automatically with CarveMe from the RefSeq genome (Machado et al. 2018, PMID 30192979).

The model has 1379 reactions, 1027 metabolites and 666 genes. Metabolites by compartment: cytosol 737, extracellular space 149, periplasm 141.
The model file names no subsystems; reactions are grouped by the subsystem or pathway that their identifiers have in BiGG, VMH, KEGG or MetaCyc, so a group may be only a fragment of its pathway.

Subsystems (reactions, genes):
- Exchange and demand reactions: 149, 0
- Cell Envelope Biosynthesis: 104, 39
- Cofactor and Prosthetic Group Biosynthesis: 97, 76
- Transport, Inner Membrane: 91, 58
- Nucleotide Salvage Pathway: 87, 52
- Alternate Carbon Metabolism: 77, 70
- Transport: 68, 55
- Glycerophospholipid metabolism: 59, 15
- Membrane Lipid Metabolism: 51, 15
- Transport, Outer Membrane Porin: 44, 1
- Transport, extracellular: 30, 18
- Arginine and proline metabolism: 24, 23
- Glycolysis / Gluconeogenesis: 22, 28
- Inorganic Ion Transport and Metabolism: 22, 13
- Purine and Pyrimidine Biosynthesis: 21, 22
- Tyrosine, Tryptophan, and Phenylalanine Metabolism: 21, 20
- Valine, leucine, and isoleucine metabolism: 20, 13
- Lipopolysaccharide Biosynthesis / Recycling: 18, 2
- Reactions with no subsystem: 18, 9
- Methionine Metabolism: 16, 15
- Transport, Outer Membrane: 15, 1
- Oxidative Phosphorylation: 15, 18
- Folate Metabolism: 14, 13
- Threonine and Lysine Metabolism: 13, 18
- Histidine metabolism: 13, 13
- Pyruvate metabolism: 11, 10
- Citric Acid Cycle: 11, 14
- Carbohydrates and related molecules: 10, 7
- Glycine and Serine Metabolism: 10, 11
- Cysteine Metabolism: 9, 11
- Amino acids and related molecules: 9, 6
- Membrane Metabolism: 9, 1
- Pentose phosphate pathway: 9, 10
- PHAs Metabolism: 8, 1
- 4 hydroxyphenylacetate catabolism: 7, 7
- Aromatic Compounds Degradation, B Ketoadipate pathway: 7, 6
- Murein Recycling: 6, 4
- Lysine metabolism: 6, 5
- Fatty Acid Metabolism: 6, 2
- Xylan Metabolism: 6, 2
- Amino Acid Metabolism: 5, 5
- Alanine and Aspartate Metabolism: 5, 6
- Murein Biosynthesis: 5, 5
- Methylglyoxal Metabolism: 4, 6
- Polyprenyl Metabolism: 4, 1
- Valine, leucine and isoleucine degradation: 4, 2
- Galactose metabolism: 4, 2
- Glutamate metabolism: 4, 5
- Glycine, serine, alanine, and threonine metabolism: 4, 3
- Anaplerotic Reactions: 4, 4
- Riboflavin metabolism: 3, 3
- Propanoate metabolism: 3, 4
- Butanoate metabolism: 3, 3
- Nucleotide Metabolism: 3, 3
- TCA cycle: 3, 5
- Glycerolipid metabolism: 3, 5
- Membrane bioenergetics: 3, 1
- Pyrimidine metabolism: 3, 2
- Fatty acid activation: 3, 3
- Phosphate and sulfur: 3, 1
- Central Metabolism: 3, 6
- Mannan Metabolism: 3, 1
- Fatty Acid Degradation: 2, 3
- Tryptophan metabolism: 2, 5
- Purine metabolism: 2, 2
- Starch and sucrose metabolism: 2, 2
- Aromatic Compounds Degradation, Toluene Pathway: 2, 2
- Fructose and mannose metabolism: 2, 1
- Glucan Metabolism: 2, 1
- Glyoxylate and dicarboxylate metabolism: 2, 2
- Nitrogen metabolism: 2, 2
- Tyrosine metabolism: 2, 3
- Vitamins and Cofactor Biosynthesis: 2, 2
- Sugar Metabolism: 2, 2
- Biomass and maintenance functions: 2, 2
- Gluconeogenesis: 2, 3
- Respiration: 2, 2
- Sulfur metabolism: 2, 0
- Benzoate degradation: 1, 2
- Aminosugars metabolism: 1, 0
- Carbohydrate Metabolism: 1, 0
- Lipids: 1, 1
- Pyruvate Met: 1, 1
- Nucleotides: 1, 1
- IMP Biosynthesis: 1, 3
- Stickland Reaction: 1, 0
- Redox Metabolism: 1, 2
- Ubiquinone Biosynthesis: 1, 1
- Starch metabolism: 1, 1
- Urea cycle/amino group metabolism: 1, 1
- Folate biosynthesis: 1, 1
- UTP/CTP de novo Synthesis: 1, 1
- Respiratory chain: 1, 0
- Fatty acid synthesis: 1, 0
- Glycine, serine and threonine metabolism: 1, 1
- One carbon pool by folate: 1, 1
- Putative Transporters: 1, 1
- Glyoxylate Metabolism: 1, 1
- Glycogen Metabolism: 1, 1
- Calvin cycle/Pentose phosphate pathway: 1, 0
- Glutathione metabolism: 1, 1
- Laminarine Metabolism: 1, 1
- 1 2 Propanediol Catabolism: 1, 0
- Energy Metabolism: 1, 0
- Nicotinate and nicotinamide metabolism: 1, 1
- Other: 1, 0
- Photorespiration/Glyoxylate Degredation: 1, 1
- Aromatic Acid Breakdown: 1, 1
- CoA Biosynthesis: 1, 1
- Cofactor Metabolism: 1, 0
- Oxidoreduction of electron transfer metabolites: 1, 1
- Lipopolysaccharide biosynthesis: 1, 1
- Cofactor and Prosthetic Group Metabolism: 1, 5

Biomass reaction Biomass reaction: 0.000215957 10-Formyltetrahydrofolate + 0.497466 L-Alanine + 0.000215957 S-Adenosyl-L-methionine + 0.286451 L-Arginine + 0.233442 L-Asparagine + 0.233442 L-Aspartate + 52.4155 ATP + 0.00504062 Calcium + 0.00504062 Chloride + 0.000557809 Coenzyme A + 9.68419e-05 Co2+ + 0.129292 CTP + 0.000686609 Cu2+ + 0.0886878 L-Cysteine + 0.0253397 DATP + 0.0261638 DCTP + 0.0261638 DGTP + 0.0253397 DTTP + 0.000215957 Flavin adenine dinucleotide oxidized + 0.00650293 Fe2+ + 0.00756142 Fe3+ + 0.254849 L-Glutamine + 0.254849 L-Glutamate + 0.59329 Glycine + 0.208303 GTP + 47.0666 H2O + 0.0917461 L-Histidine + 0.281354 L-Isoleucine + 0.189029 Potassium + 0.436303 L-Leucine + 0.332324 L-Lysine + 0.148832 L-Methionine + 0.00840103 Magnesium + 0.000215957 5,10-Methylenetetrahydrofolate + 0.000669178 Mn2+ + 9.68419e-05 Menaquinol 8 + 0.00177318 Nicotinamide adenine dinucleotide + 0.000432883 Nicotinamide adenine dinucleotide phosphate + 0.179414 L-Phenylalanine + 0.214074 L-Proline + 0.000215957 Pyridoxal 5'-phosphate + 0.000215957 Riboflavin + 0.208977 L-Serine + 0.004201 Sulfate + 0.000215957 5,6,7,8-Tetrahydrofolate + 0.000215957 Thiamine diphosphate + 0.245675 L-Threonine + 0.0550478 L-Tryptophan + 0.133541 L-Tyrosine + 0.0968419 Undecaprenyl-diphospho-N-acetylmuramoyl-(N-acetylglucosamine)-L-ala-D-glu-meso-2,6-diaminopimeloyl-D-ala-D-ala + 0.139553 UTP + 0.409798 L-Valine + 0.000330231 Zinc => 52.2462 ADP + 52.2462 H+ + 52.242 Phosphate + 0.749462 Diphosphate